Glutathione biosynthesis in Saccharomyces cerevisiae RM11-1a

Class: Sulfur metabolism. Proteins placed by automatic annotation (unreviewed entries).

Sub-pathway: glutathione from L-cysteine and L-glutamate
Step 1 of 2: glutamate--cysteine ligase (EC 6.3.2.2). Genes: SCRG_03570 (B3LQ12)
  L-cysteine + L-glutamate + ATP = gamma-L-glutamyl-L-cysteine + ADP + phosphate + H(+) [RHEA:13285]

Not placed at a step:
Other members. Genes: SCRG_01354 (B3LJ10)
